MapMan bin: RNA processing > mRNA silencing > miRNA pathway > miRNA degradation > uridylyltransferase (HESO1)
Species: Cucumis sativus
Database: MapMan bin assignment (MapMan store resource 536)
Identifier: 16.5.2.3.1
Parent bin: RNA processing > mRNA silencing > miRNA pathway > miRNA degradation

Genes assigned to this bin (1):
- csav3_5g008390
